Glycogen biosynthesis in Thermosporothrix hazakensis

Class: Glycan biosynthesis. Proteins placed by automatic annotation (unreviewed entries).

Member: starch synthase (EC 2.4.1.21). Genes: glgA (EI42_02566, A0A326ULN2)
  [(1->4)-alpha-D-glucosyl](n) + ADP-alpha-D-glucose = [(1->4)-alpha-D-glucosyl](n+1) + ADP + H(+) [RHEA:18189]
Other members. Genes: glgB (EI42_02060, A0A326UA74)
